Organism: Rattus norvegicus (translated from human by orthology)
Evidence: text mining, prediction, high-throughput screens or automatic expansion of pathway diagrams; not curated as such by hand

Text-mined or predicted regulation:
1. Patz1 induces transcription of [this gene product] [ExTRI, GEREDB; PMID 11751862]
2. Transcription factors without a cited paper, each regulates transcription of [this gene product]: A6IHU9, Egr1, Esr1, Runx1, Tfap2c, Zfp263 [PAZAR, DoRothEA confidence D]; Myc [ENCODE-proximal]

Target: A6HD21
Identifier: A6HD21